Glutathione metabolism - Saccharothrix isguenensis
KEGG pathway sisg00480
Organism: Saccharothrix isguenensis (Prokaryotes > Bacteria > Actinomycetota > Saccharothrix)
Derived from the reference map by orthology, which does not show that the pathway is active here.
Only part of this genome's gene assignments is listed here.
Class: Metabolism > Metabolism of other amino acids

[Reactions]
* NADP+ => NADPH. 6-Phospho-D-gluconate + NADP+ <=> D-Ribulose 5-phosphate + CO2 + NADPH + H+ (R01528, EC 1.1.1.44). Catalysed by 6-phosphogluconate dehydrogenase: gnd (ACRAKI_00015).
* NADP+ => NADPH. beta-D-Glucose 6-phosphate + NADP+ <=> D-Glucono-1,5-lactone 6-phosphate + NADPH + H+ (R02736, EC 1.1.1.363, 1.1.1.49). Catalysed by glucose-6-phosphate 1-dehydrogenase: zwf (ACRAKI_25935).
